adenine and adenosine salvage II

Organism: Zea mays
Source: CornCyc table of 20230103 (computationally predicted pathway/genome database)

Steps:
1. H2O + adenosine => D-ribofuranose + adenine (EC 3.2.2.7; ADENOSINE-NUCLEOSIDASE-RXN)
   enzyme: adenosine nucleosidase, encoded by Zm00001eb349760, Zm00001eb096030
2. adenine + 5-phospho-α-D-ribose 1-diphosphate => AMP + diphosphate (EC 2.4.2.7; ADENPRIBOSYLTRAN-RXN)
   enzyme: adenine phosphoribosyltransferase, encoded by Zm00001eb023370, Zm00001eb023390, Zm00001eb030440, Zm00001eb078070, Zm00001eb135050, Zm00001eb184610, Zm00001eb247050, Zm00001eb309120, Zm00001eb355910

Genes (11): Zm00001eb349760, Zm00001eb096030, Zm00001eb023370, Zm00001eb023390, Zm00001eb030440, Zm00001eb078070, Zm00001eb135050, Zm00001eb184610, Zm00001eb247050, Zm00001eb309120, Zm00001eb355910

Identifier: PWY-6605
Synonyms: adenosine nucleosides salvage II
Pathway class: Adenine and Adenosine Salvage
Part of: purine nucleosides salvage II (plant)
Linked pathways: adenosine -> adenosine nucleotides degradation II
Evidence in the reference record: experimental

Summary (from the reference record of this pathway):
Adenosine nucleotides can be synthesized de novo. In that route AMP (AMP) is synthesized via inosine-5'-phosphate (IMP) and adenylo-succinate, which is converted to AMP by the action of adenylosuccinate lyase (see adenosine nucleotides de novo biosynthesis). Note that the free base adenine or the ribonucleoside adenosine are not produced via the de novo pathway. Many organisms can also recycle adenosine nucleotides by a combination of degradation and salvage pathways. The degradation pathways are responsible for the conversion of the nucleotides to the nucleoside (adenosine) and free base form (adenine), and further degradation to compounds that can be catabolized to basic building blocks (for example, see adenosine nucleotides degradation II). The pathway described here is found in both prokaryotic and eukaryotic organisms. In it the purine nucleoside is first hydrolyzed to ribose and an adenine base by nucleoside hydrolases. The bases are then converted to the mononucleotide form AMP by adenine-guanine phosphoribosyltransferase, which utilizes 5-phospho-α-D-ribose 1-diphosphate. The pathway has been described in both prokaryotes [PMID 4328693, 11027694] and green plants [PMID 861230, 12010467]. Other routes from adenosine to AMP are described in adenine and adenosine salvage I and adenine and adenosine salvage VI.
